Organism: Rattus norvegicus (translated from human by orthology)

Regulation collected from pathway and interaction resources:
A0A0G2JSI8 regulates transcription of [this gene product] [HTRIdb; PMID 20610535]
Foxp3 regulates transcription of [this gene product] [HTRIdb; PMID 20554955]
Binding partners, no direction known: Ezh2 [HINT, InnateDB; PMID 20075857, 20123894, 26496610, 27121947, 27739677, 29348366, 33479123, 33961781, 34591612, 24457600]; Suz12 [HINT, InnateDB; PMID 20075857, 29348366, 31959557, 33479123, 33514705, 33961781, 24457600]

Target: A6J730
Identifier: A6J730